One subsystem of AGORA2 Actinomyces bowdenii OH5050, a genome-scale metabolic model of Actinomyces bowdenii OH5050, version 2.01: 4 reactions and 5 genes.

1. Erythrose 4-phosphate dehydrogenase, EC 1.2.1.72
   D-Erythrose 4-phosphate + H2O + NAD+ <=> 4-Phospho-D-erythronate + 2 H+ + NADH  (cytosol)
   Genes: Actinomyces_bowdenii_OH5050__.RAST.CDS.1569

2. Pyridoxine biosynthesis glutamine amidotransferase, EC 2.4.2.-
   Glyceraldehyde 3-phosphate + L-glutamine + D-ribulose 5-phosphate(2-) => L-glutamate + 3 H2O + H+ + phosphate + Pyridoxal 5-phosphate  (cytosol)
   Genes: Actinomyces_bowdenii_OH5050__.RAST.CDS.1678 or Actinomyces_bowdenii_OH5050__.RAST.CDS.1679

3. O-Phospho-4-hydroxy-L-threonine:2-oxoglutarate aminotransferase, EC 2.6.1.52
   L-glutamate + 2-Oxo-3-hydroxy-4-phosphobutanoate <=> 2-Oxoglutarate + O-Phospho-4-hydroxy-L-threonine  (cytosol)
   Genes: Actinomyces_bowdenii_OH5050__.RAST.CDS.1350

4. 4-Hydroxy-L-threonine synthase, EC 4.2.3.1
   H2O + O-Phospho-4-hydroxy-L-threonine => 4-Hydroxy-L-threonine + phosphate  (cytosol)
   Genes: Actinomyces_bowdenii_OH5050__.RAST.CDS.1340

Genes: Actinomyces_bowdenii_OH5050__.RAST.CDS.1340, Actinomyces_bowdenii_OH5050__.RAST.CDS.1569, Actinomyces_bowdenii_OH5050__.RAST.CDS.1350, Actinomyces_bowdenii_OH5050__.RAST.CDS.1678, Actinomyces_bowdenii_OH5050__.RAST.CDS.1679

Subsystem: Vitamin B6 metabolism